Sec pathway in Glaciimonas PAMC28666

Genome GCF_016917355.1 (Betaproteobacteria); 8 of 9 orthologous groups present.

- SecA, Preprotein translocase subunit SecA (COG0653): JQN73_RS06530 (WP_205322298.1, 921 aa)
- SecB, Preprotein translocase subunit SecB (COG1952): JQN73_RS07125 (WP_205322403.1, 171 aa)
- SecE, Preprotein translocase subunit SecE (COG0690): JQN73_RS09850 (WP_205322865.1, 126 aa)
- SecG, Protein translocase subunit SecG (COG1314): JQN73_RS01970 (WP_205321421.1, 145 aa)
- SecY, Preprotein translocase subunit SecY (COG0201): JQN73_RS10025 (WP_108441473.1, 443 aa)
- Srp, Signal recognition particle GTPase Srp/Ffh (COG0541): JQN73_RS10640 (WP_205322986.1, 455 aa)
- FtsY, Signal recognition particle GTPase FtsY (COG0552): JQN73_RS05890 (WP_205323205.1, 364 aa)
- YidC, Membrane protein insertase Oxa1/YidC/SpoIIIJ (COG0706): JQN73_RS08390 (WP_205322617.1, 559 aa)
Not found in this genome: Oxa1 (COG1422)
